Organism: Arsukibacterium tuosuense. Proteins placed by automatic annotation (unreviewed entries).

Sub-pathway: GMP from guanine
Step 1 of 1: hypoxanthine phosphoribosyltransferase (EC 2.4.2.8); xanthine phosphoribosyltransferase (EC 2.4.2.22). Genes: gpt (SAMN06297280_2437, A0A285J2V2)
  IMP + diphosphate = hypoxanthine + 5-phospho-alpha-D-ribose 1-diphosphate [RHEA:17973]
  GMP + diphosphate = guanine + 5-phospho-alpha-D-ribose 1-diphosphate [RHEA:25424]
  XMP + diphosphate = xanthine + 5-phospho-alpha-D-ribose 1-diphosphate [RHEA:10800]

Not placed at a step:
Member: inosine kinase (EC 2.7.1.73). Genes: gsk (SAMN06297280_2731, A0A285J3Y4)
  inosine + ATP = IMP + ADP + H(+) [RHEA:21140]
  guanosine + ATP = GMP + ADP + H(+) [RHEA:27710]

Pathway: GMP biosynthesis via salvage pathway (purine metabolism) in Arsukibacterium tuosuense.
